Organism: Pseudomonas indica. Proteins placed by automatic annotation (unreviewed entries).

Sub-pathway: UDP-N-acetyl-alpha-D-glucosamine from N-acetyl-alpha-D-glucosamine 1-phosphate
Step 1 of 1: UDP-N-acetylglucosamine diphosphorylase (EC 2.7.7.23); glucosamine-1-phosphate N-acetyltransferase (EC 2.3.1.157). Genes: glmU (SAMN05216186_12523, A0A1G9LI57)
  N-acetyl-alpha-D-glucosamine 1-phosphate + UTP + H(+) = UDP-N-acetyl-alpha-D-glucosamine + diphosphate [RHEA:13509]
  alpha-D-glucosamine 1-phosphate + acetyl-CoA = N-acetyl-alpha-D-glucosamine 1-phosphate + CoA + H(+) [RHEA:13725]

Pathway: UDP-N-acetyl-alpha-D-glucosamine biosynthesis (nucleotide-sugar biosynthesis) in Pseudomonas indica.
